MapMan bin: RNA processing > pre-mRNA splicing > U2-type-intron-specific major spliceosome > U1 small nuclear ribonucleoprotein particle (snRNP) > protein factor (U1C)
Species: Lactuca sativa
Database: MapMan bin assignment (PLAZA 5.0)
Identifier: 16.2.1.1.3
Parent bin: RNA processing > pre-mRNA splicing > U2-type-intron-specific major spliceosome > U1 small nuclear ribonucleoprotein particle (snRNP)

Genes assigned to this bin (1):
- Lsat_1_v5_gn_5_188760
